A KEGG organism pathway
Organism: Candidatus Pelagibacter ubique (Prokaryotes > Bacteria > Alphaproteobacteria > Pelagibacter)
Genes are placed on KEGG's reference pathway by orthology. The organism may not use every step.
Only part of this genome's gene assignments is listed here.

Genes:
  pnp (SAR11_0392): polyribonucleotide nucleotidyltransferase [K00962; EC 2.7.7.8]
  ruvC (SAR11_0593): crossover junction endodeoxyribonuclease [K01159; EC 3.1.21.10]
  dnaB (SAR11_0702): replicative DNA helicase (dnaB) [K02314; EC 5.6.2.3]
  dnaG (SAR11_0038): DNA primase [K02316; EC 2.7.7.101]
  polA (SAR11_0200): DNA polymerase I [K02335; EC 2.7.7.7]
  dnaE (SAR11_0906): DNA polymerase III alpha subunit [K02337; EC 2.7.7.7]
  dnaN (SAR11_0411): DNA polymerase III [K02338; EC 2.7.7.7]
  holA (SAR11_0355): DNA-directed DNA polymerase III [K02340; EC 2.7.7.7]
  holB (SAR11_1000): probable DNA polymerase III [K02341; EC 2.7.7.7]
  dnaQ (SAR11_0339): DNA polymerase III [K02342; EC 2.7.7.7]
  dnaX (SAR11_0507): DNA-directed DNA polymerase gamma/tau subunit [K02343; EC 2.7.7.7]
  ssb (SAR11_0984): single-strand binding protein (ssb) [K03111]
  recA (SAR11_0641): recA protein [K03553]
  recX (SAR11_0824): regulatory protein [K03565]
  recO (SAR11_1052): Recombination protein O [K03584]
  recG (SAR11_0993): ATP-dependent DNA helicase recG [K03655; EC 5.6.2.4]
  uvrD (SAR11_0014): DNA helicase II [K03657; EC 5.6.2.4]
  priA (SAR11_0234): probable primosomal protein N [K04066; EC 5.6.2.4]
  recR (SAR11_0509): recR-like protein [K06187]
  recJ (SAR11_1010): single-stranded-DNA-specific exonuclease RecJ [K07462; EC 3.1.-.-]

The pathway described above: Homologous recombination - Candidatus Pelagibacter ubique
KEGG pathway pub03440
Class: Genetic Information Processing > Replication and repair

Homologous recombination (HR) is essential for the accurate repair of DNA double-strand breaks (DSBs), potentially lethal lesions. HR takes place in the late S-G2 phase of the cell cycle and involves the generation of a single-stranded region of DNA, followed by strand invasion, formation of a Holliday junction, DNA synthesis using the intact strand as a template, branch migration and resolution. It is investigated that RecA/Rad51 family proteins play a central role. The breast cancer susceptibility protein Brca2 and the RecQ helicase BLM (Bloom syndrome mutated) are tumor suppressors that maintain genome integrity, at least in part, through HR.
